Organism: Brevirhabdus pacifica. Proteins placed by automatic annotation (unreviewed entries).

Sub-pathway: 2-oxobutanoate from pyruvate
Step 1 of 3: (R)-citramalate synthase (EC 2.3.3.21). Genes: BV394_01150 (A0A1U7DF28)
  pyruvate + acetyl-CoA + H2O = (3R)-citramalate + CoA + H(+) [RHEA:19045]

Sub-pathway: L-isoleucine from 2-oxobutanoate
Step 1 of 4: acetolactate synthase (EC 2.2.1.6). Genes: BV394_02725 (A0A1U7DFX1)
  2 pyruvate + H(+) = (2S)-2-acetolactate + CO2 [RHEA:25249]
Step 2 of 4: ketol-acid reductoisomerase (NADP(+)) (EC 1.1.1.86); ketol-acid reductoisomerase [NAD(P)(+)] (EC 1.1.1.383). Genes: ilvC (BV394_05820, A0A1U7DHC6)
  (2R)-2,3-dihydroxy-3-methylbutanoate + NADP(+) = (2S)-2-acetolactate + NADPH + H(+) [RHEA:22068]
  (2R,3R)-2,3-dihydroxy-3-methylpentanoate + NADP(+) = (S)-2-ethyl-2-hydroxy-3-oxobutanoate + NADPH + H(+) [RHEA:13493]
Step 3 of 4: dihydroxy-acid dehydratase (EC 4.2.1.9). Genes: ilvD (BV394_10125, A0A1U7DJG5)
  (2R,3R)-2,3-dihydroxy-3-methylpentanoate = (S)-3-methyl-2-oxopentanoate + H2O [RHEA:27694]
  (2R)-2,3-dihydroxy-3-methylbutanoate = 3-methyl-2-oxobutanoate + H2O [RHEA:24809]
Step 4 of 4: branched-chain-amino-acid transaminase (EC 2.6.1.42). Genes: ilvE (BV394_09395, A0A1U7DIV4)
  L-leucine + 2-oxoglutarate = 4-methyl-2-oxopentanoate + L-glutamate [RHEA:18321]
  L-valine + 2-oxoglutarate = 3-methyl-2-oxobutanoate + L-glutamate [RHEA:24813]
  L-isoleucine + 2-oxoglutarate = (S)-3-methyl-2-oxopentanoate + L-glutamate [RHEA:24801]

Pathway: L-isoleucine biosynthesis (amino-acid biosynthesis) in Brevirhabdus pacifica.
